Nitrogen metabolism - Candidatus Ornithobacterium hominis
KEGG pathway ohm00910
Organism: Candidatus Ornithobacterium hominis (Prokaryotes > Bacteria > Bacteroidota > Ornithobacterium)
Genes are placed on KEGG's reference pathway by orthology. The organism may not use every step.
Only part of this genome's gene assignments is listed here.
Class: Metabolism > Energy metabolism

## Reactions
- Nitrite => Ammonia. Ammonia + 2 H2O + 6 Ferricytochrome c <=> Nitrite + 6 Ferrocytochrome c + 6 H+ (R05712, EC 1.7.2.2). Catalysed by nitrite reductase (cytochrome c-552): nrfA (MSHRCOH1_07915); cytochrome c nitrite reductase small subunit: nrfH (MSHRCOH1_07920).
- L-Glutamate <=> Ammonia. L-Glutamate + NADP+ + H2O <=> 2-Oxoglutarate + Ammonia + NADPH + H+ (R00248, EC 1.4.1.4). Catalysed by glutamate dehydrogenase (NADP+): gdhA (MSHRCOH1_07020).
- CO2 => HCO3-. HCO3- + H+ <=> CO2 + H2O (R10092, EC 4.2.1.1). Catalysed by carbonic anhydrase: can (MSHRCOH1_05495).
